Organism: Beta vulgaris subsp. vulgaris
Source: MapMan bin assignment (MapMan store resource 534)

Genes assigned to this bin (1):
- bv6_131200_zmqu

MapMan bin: Coenzyme metabolism > coenzyme A biosynthesis > phosphopantothenoylcysteine synthetase
Identifier: 7.4.3
Parent bin: Coenzyme metabolism > coenzyme A biosynthesis
